# Peroxisome - Thioalkalivibrio nitratireducens
KEGG pathway tni04146
Organism: Thioalkalivibrio nitratireducens (Prokaryotes > Bacteria > other Gammaproteobacteria > Thioalkalivibrio)
The steps and any description are KEGG's general ones. This genome's genes are matched to them by orthology.
Class: Cellular Processes > Transport and catabolism

Peroxisomes are essential organelles that play a key role in redox signalling and lipid homeostasis. They contribute to many crucial metabolic processes such as fatty acid oxidation, biosynthesis of ether lipids and free radical detoxification. The biogenesis of peroxisomes starts with the early peroxins PEX3, PEX16 and PEX19 and proceeds via several steps. The import of membrane proteins into peroxisomes needs PEX19 for recognition, targeting and insertion via docking at PEX3. Matrix proteins in the cytosol are recognized by peroxisomal targeting signals (PTS) and transported to the docking complex at the peroxisomal membrane. Peroxisomes' deficiencies lead to severe and often fatal inherited peroxisomal disorders (PD). PDs are usually classified in two groups. The first group is disorders of peroxisome biogenesis which include Zellweger syndrome, and the second group is single peroxisomal enzyme deficiencies.

## Genes
  TVNIR_0881: Long-chain-fatty-acid--CoA ligase [K01897; EC 6.2.1.3]
  TVNIR_1037: Long-chain-fatty-acid--CoA ligase [K01897; EC 6.2.1.3]
  TVNIR_1095: Long-chain-fatty-acid--CoA ligase [K01897; EC 6.2.1.3]
  pucG_[H] (TVNIR_2885): Serine--pyruvate aminotransferase / L-alanine:glyoxylate aminotransferase [K00830; EC 2.6.1.44, 2.6.1.45, 2.6.1.51]
  icd_[H] (TVNIR_1576): Isocitrate dehydrogenase [NADP] [K00031; EC 1.1.1.42]
  sodB_[H] (TVNIR_1282): Superoxide dismutase (Fe) [K04564; EC 1.15.1.1]
